# Predicted complex NMUR2-SLC6A6
Organism: Homo sapiens
Complex Portal accession: CPX-24457

Components:
- SLC6A6 (Sodium- and chloride-dependent taurine transporter, UniProt P31641)
- NMUR2 (Neuromedin-U receptor 2, UniProt Q9GZQ4)

hu.MAP: huMAP3_02451.1
Evidence: machine learning method evidence used in automatic assertion (ECO:0008004)